# Arginine biosynthesis - Moniliophthora roreri
KEGG pathway mrr00220
Organism: Moniliophthora roreri (Eukaryotes > Fungi > Basidiomycetes > Agaricomycetes)
Projected from a reference pathway through KEGG orthologs, so not all of it need apply to this organism.
Class: Metabolism > Amino acid metabolism

## Arginine biosynthesis, ornithine => arginine (module M00844, complete in this genome)
1. Carbamoyl phosphate + L-Ornithine => L-Citrulline. Carbamoyl phosphate + L-Ornithine <=> Orthophosphate + L-Citrulline (R01398, EC 2.1.3.3). Catalysed by ornithine carbamoyltransferase: Moror_16174.
2. L-Citrulline + L-Aspartate => N-(L-Arginino)succinate. ATP + L-Citrulline + L-Aspartate <=> AMP + Diphosphate + N-(L-Arginino)succinate (R01954, EC 6.3.4.5). Catalysed by argininosuccinate synthase: Moror_11667.
3. N-(L-Arginino)succinate => L-Arginine + Fumarate. N-(L-Arginino)succinate <=> Fumarate + L-Arginine (R01086, EC 4.3.2.1). Catalysed by argininosuccinate lyase: Moror_14055.

## Ornithine-ammonia cycle (module M00978, partly present)
1. Ammonia => L-Glutamine. ATP + L-Glutamate + Ammonia <=> ADP + Orthophosphate + L-Glutamine (R00253, EC 6.3.1.2). Catalysed by glutamine synthetase: Moror_7430, Moror_854.
2. L-Glutamine => Carbamoyl phosphate. 2 ATP + L-Glutamine + HCO3- + H2O <=> 2 ADP + Orthophosphate + L-Glutamate + Carbamoyl phosphate (R00575, EC 6.3.5.5). Catalysed by carbamoyl-phosphate synthase large subunit: Moror_1549; carbamoyl-phosphate synthase small subunit: Moror_6752; carbamoyl-phosphate synthase / aspartate carbamoyltransferase: Moror_3989.
3. Carbamoyl phosphate => L-Citrulline. Reaction R01398 (Moror_16174), as in step 1 of module M00844.
4. L-Citrulline => N-(L-Arginino)succinate. Reaction R01954 (Moror_11667), as in step 2 of module M00844.
5. N-(L-Arginino)succinate => L-Arginine. Reaction R01086 (Moror_14055), as in step 3 of module M00844.
6. L-Arginine => CO2 + Ammonia. Reaction R13308. No gene is listed for this step.

## Ornithine biosynthesis, glutamate => ornithine (module M00028, partly present)
1. L-Glutamate => N-Acetyl-L-glutamate. Acetyl-CoA + L-Glutamate <=> CoA + N-Acetyl-L-glutamate (R00259, EC 2.3.1.1). Catalysed by amino-acid N-acetyltransferase: Moror_477, Moror_2887; glutamate N-acetyltransferase / amino-acid N-acetyltransferase: Moror_3061.
2. N-Acetyl-L-glutamate => N-Acetyl-L-glutamate 5-phosphate. Reaction R02649. No gene is listed for this step.
3. N-Acetyl-L-glutamate 5-phosphate => N-Acetyl-L-glutamate 5-semialdehyde. Reaction R03443. No gene is listed for this step.
4. N-Acetyl-L-glutamate 5-semialdehyde => N-Acetylornithine. N-Acetylornithine + 2-Oxoglutarate <=> N-Acetyl-L-glutamate 5-semialdehyde + L-Glutamate (R02283, EC 2.6.1.11). Catalysed by acetylornithine aminotransferase: Moror_17626.
5. N-Acetylornithine <=> L-Ornithine. N-Acetylornithine + L-Glutamate <=> L-Ornithine + N-Acetyl-L-glutamate (R02282, EC 2.3.1.35). Catalysed by glutamate N-acetyltransferase / amino-acid N-acetyltransferase: Moror_3061.

## Further reactions
- L-Arginine => L-Ornithine + Urea. L-Arginine + H2O <=> L-Ornithine + Urea (R00551, EC 3.5.3.1). Catalysed by arginase: Moror_8337.
- L-Glutamate <=> Ammonia. L-Glutamate + NAD+ + H2O <=> 2-Oxoglutarate + Ammonia + NADH + H+ (R00243, EC 1.4.1.2). Catalysed by glutamate dehydrogenase: Moror_12528.
- L-Glutamate <=> Ammonia. L-Glutamate + NADP+ + H2O <=> 2-Oxoglutarate + Ammonia + NADPH + H+ (R00248, EC 1.4.1.4). Catalysed by glutamate dehydrogenase (NADP+): Moror_13449, Moror_2129.
- L-Glutamine => Ammonia. L-Glutamine + H2O <=> L-Glutamate + Ammonia (R00256, EC 6.3.5.5). Catalysed by carbamoyl-phosphate synthase large subunit: Moror_1549; carbamoyl-phosphate synthase small subunit: Moror_6752; carbamoyl-phosphate synthase / aspartate carbamoyltransferase: Moror_3989.
- Urea <=> Urea-1-carboxylate. ATP + Urea + HCO3- <=> ADP + Orthophosphate + Urea-1-carboxylate (R00774, EC 6.3.4.6). Catalysed by urea/guanidine carboxylase: Moror_4136.
- Urea => Ammonia + HCO3-. Urea + 2 H2O <=> HCO3- + 2 Ammonia (R13420, EC 3.5.1.5). Catalysed by urease: Moror_784.
- 2-Oxoglutarate => L-Glutamate. L-Alanine + 2-Oxoglutarate <=> Pyruvate + L-Glutamate (R00258, EC 2.6.1.2). Catalysed by alanine transaminase: Moror_573.
- 2-Oxoglutarate => L-Glutamate. L-Aspartate + 2-Oxoglutarate <=> Oxaloacetate + L-Glutamate (R00355, EC 2.6.1.1). Catalysed by aspartate aminotransferase, cytoplasmic: Moror_6425; aspartate aminotransferase, mitochondrial: Moror_15261.

## Modules complete in this genome
- Arginine biosynthesis, ornithine => arginine (M00844)
